Organism: Halopenitus malekzadehii. Proteins placed by automatic annotation (unreviewed entries).

Sub-pathway: L-homoserine from L-aspartate
Step 1 of 3: aspartate kinase (EC 2.7.2.4). Genes: SAMN05192561_101132 (A0A1H6HNR2)
  L-aspartate + ATP = 4-phospho-L-aspartate + ADP [RHEA:23776]

Sub-pathway: O-acetyl-L-homoserine from L-homoserine
Step 1 of 1: homoserine O-acetyltransferase (EC 2.3.1.31). Genes: metXA (SAMN05192561_103238, A0A1H6IVN8)
  L-homoserine + acetyl-CoA = O-acetyl-L-homoserine + CoA [RHEA:13701]

Not placed at a step:
Other members. Genes: SAMN05192561_10881 (A0A1H6JEP9)

Pathway: L-methionine biosynthesis via de novo pathway (amino-acid biosynthesis) in Halopenitus malekzadehii.
